# Lipid metabolism > sphingolipid biosynthesis > serine C-palmitoyltransferase complex > catalytic subunit LCB1

Organism: Chenopodium quinoa
Source: MapMan bin assignment (PLAZA 5.0)

Genes assigned to this bin (3):
- LOC110700925 (long chain base biosynthesis protein 1-like)
- LOC110720026 (long chain base biosynthesis protein 1-like)
- LOC110733305 (long chain base biosynthesis protein 1-like)

Identifier: 5.4.1.1
Parent bin: Lipid metabolism > sphingolipid biosynthesis > serine C-palmitoyltransferase complex
